Carnitine biosynthesis in Callipepla squamata

Class: Amine and polyamine biosynthesis. Proteins placed by automatic annotation (unreviewed entries).

Member: trimethyllysine dioxygenase (EC 1.14.11.8). Genes: ASZ78_016872 (A0A226MU83)
  N(6),N(6),N(6)-trimethyl-L-lysine + 2-oxoglutarate + O2 = (3S)-3-hydroxy-N(6),N(6),N(6)-trimethyl-L-lysine + succinate + CO2 [RHEA:14181]
Member: gamma-butyrobetaine dioxygenase (EC 1.14.11.1). Genes: ASZ78_011821 (A0A226MQR0)
  4-(trimethylamino)butanoate + 2-oxoglutarate + O2 = carnitine + succinate + CO2 [RHEA:24028]
